Pathway: FoxO signaling pathway - Poeciliopsis prolifica (blackstripe livebearer)
KEGG pathway pprl04068
Organism: Poeciliopsis prolifica (blackstripe livebearer) (Eukaryotes > Animals > Fishes > other Teleostei)
The steps and any description are KEGG's general ones. This genome's genes are matched to them by orthology.
Class: Environmental Information Processing > Signal transduction

The forkhead box O (FOXO) family of transcription factors regulates the expression of genes in cellular physiological events including apoptosis, cell-cycle control, glucose metabolism, oxidative stress resistance, and longevity. A central regulatory mechanism of FOXO proteins is phosphorylation by the serine-threonine kinase Akt/protein kinase B (Akt/PKB), downstream of phosphatidylinositol 3-kinase (PI3K), in response to insulin or several growth factors. Phosphorylation at three conserved residues results in the export of FOXO proteins from the nucleus to the cytoplasm, thereby decreasing expression of FOXO target genes. In contrast, the stress-activated c-Jun N-terminal kinase (JNK) and the energy sensing AMP-activated protein kinase (AMPK), upon oxidative and nutrient stress stimuli phosphorylate and activate FoxOs. Aside from PKB, JNK and AMPK, FOXOs are regulated by multiple players through several post-translational modifications, including phosphorylation, but also acetylation, methylation and ubiquitylation.

[Interactions and regulation (reference wiring, genes placed by orthology)]
- tgfb1a group (tgfb1a, tgfb5, tgfb3, 129351229 [TGFB3]) activates tgfbr1b/tgfbr2b/129375080 [TGFBR2].
- tgfbr1b/tgfbr2b/129375080 [TGFBR2] activates smad3b/129369520 [SMAD3].
- ADP activates stk11.
- stk11 activates prkaa2 group (prkaa2, prkaa1, prkab2, prkab1a, prkab1b, prkag3b, prkag1, prkag3a, 129356898 [PRKAG], 129356907 [PRKAG], 129361938 [PRKAG]) and foxo1a group (foxo1a, foxo3b, foxo3a, foxo6b, 129368705 [FOXO1], 129371031 [FOXO6]) by phosphorylation.
- prkaa2 group activates foxo1a group by phosphorylation.
- AMP activates stk11.
- mapk8a group (mapk8a, mapk9, mapk10, 129377482 [JNK]) activates foxo1a group by phosphorylation.
- 129372755 [STK4] activates foxo1a group by phosphorylation.
- nlk2/nlk1 inhibits foxo1a group by phosphorylation.
- igf1/igf3 activates igf1ra/129364100 [IGF1R].
- igf1ra/129364100 [IGF1R] activates irs2b group (irs2b, si:ch211-284e13.4, si:ch73-335l21.1, 129379044 [IRS2]).
- irs2b group activates pik3cb group (pik3cb, pik3cd, pik3r2, pik3r1, 129352377 [PIK3CA_B_D], 129356935 [PIK3CA_B_D], 129362051 [PIK3CA_B_D], 129378132 [PIK3CA_B_D], 129362038 [PIK3R1_2_3], 129365858 [PIK3R1_2_3], 129377123 [PIK3R1_2_3], 129379152 [PIK3R1_2_3]).
- pik3cb group activates Phosphatidylinositol-3,4,5-trisphosphate.
- Phosphatidylinositol-3,4,5-trisphosphate activates pdpk1b.
- pdpk1b activates chuk/ikbkb, akt2/akt3a/akt1 and sgk1 group (sgk1, sgk2b, sgk2a, sgk3, si:ch211-195b13.1) by phosphorylation.
- sgk1 group inhibits foxo1a group by phosphorylation.
- akt2/akt3a/akt1 activates chuk/ikbkb by phosphorylation.
- akt2/akt3a/akt1 inhibits foxo1a group by phosphorylation.
- chuk/ikbkb inhibits foxo1a group by phosphorylation.
- chuk/ikbkb inhibits ptenb/129359834 [PTEN].
- ptenb/129359834 [PTEN] inhibits Phosphatidylinositol-3,4,5-trisphosphate by dephosphorylation.
- ins/insb activates insrb/insra.
- insrb/insra activates irs2b group.
- setd7 inhibits foxo1a group by methylation.
- L-Glutamate activates grm1a/129357887 [GRM1].
- grm1a/129357887 [GRM1] binds homer2 group (homer2, homer3b, homer1b, homer1, 129355759 [HOMER]) and agap2/129358299 [AGAP2].
- homer2 group indirectly activates pik3cb group.
- agap2/129358299 [AGAP2] indirectly activates pik3cb group.
- il10 indirectly activates stat3.
- stat3 activates foxo1a group.
- csnk1e/129363846 [CSNK1E] activates foxo1a group by phosphorylation.
- mapk14b group (mapk14b, mapk12a, mapk13, mapk14a, mapk11, mapk12b, zgc:171775) activates foxo1a group by phosphorylation.
- cdk2 inhibits foxo1a group by phosphorylation.
- prmt1 activates foxo1a group by methylation.
- usp7 inhibits foxo1a group.
- foxo1a group induces expression of ccnb3 group (ccnb3, 129366441 [CCNB1], 129379660 [CCNB1], 129352204 [CCNB2]), ccnd1/129360033 [CCND2], 129365840 [CCNG2], cdkn2, cdkn1a/129376091 [CDKN1A], cdkn1bb/129376240 [CDKN1B], rbl2, plk1 group (plk1, plk2b, plk3, plk4), gadd45aa group (gadd45aa, gadd45ga, gadd45ba, gadd45ab, 129353038 [GADD45], 129365662 [GADD45]), faslg/129360331 [TNFSF6]/129360357 [TNFSF6], 129360005 [BCL2L11], tnfsf10/129365275 [TNFSF10], bcl6ab/bcl6aa, bnip4/zgc:73226, atg12, gabarapa group (gabarapa, gabarapl2, 129355523 [GABARAP], zgc:92606), cat, sod2, atm, pck2/pck1, g6pc1a.2 group (g6pc1a.2, g6pc1a.1, g6pc3, 129361013 [G6PC]), 129356190 [IL7R], klf2b, s1pr1/s1pr4, rag1/rag2 and fbxo25/fbxo32.
- 129360254 [EGF]/129360259 [EGF] activates egfra/129354379 [EGFR].
- egfra/129354379 [EGFR] activates grb2b.
- grb2b activates sos2/129356034 [SOS].
- sos2/129356034 [SOS] activates kras/129361070 [HRAS]/zgc:55558.
- kras/129361070 [HRAS]/zgc:55558 activates braf/raf1a/araf.
- braf/raf1a/araf activates map2k1/map2k2a by phosphorylation.
- map2k1/map2k2a activates mapk3/mapk1 by phosphorylation.
- mapk3/mapk1 inhibits foxo1a group by phosphorylation.

[Genes]
- 129352377: phosphatidylinositol-4,5-bisphosphate 3-kinase catalytic subunit alpha/beta/delta [K00922; EC 2.7.1.153]
- 129356935: phosphatidylinositol-4,5-bisphosphate 3-kinase catalytic subunit alpha/beta/delta [K00922; EC 2.7.1.153]
- pik3cb (129359132): phosphatidylinositol 4,5-bisphosphate 3-kinase catalytic subunit beta isoform [K00922; EC 2.7.1.153]
- 129362051: phosphatidylinositol-4,5-bisphosphate 3-kinase catalytic subunit alpha/beta/delta [K00922; EC 2.7.1.153]
- pik3cd (129372285): phosphatidylinositol 4,5-bisphosphate 3-kinase catalytic subunit delta isoform isoform X1 [K00922; EC 2.7.1.153]
- 129378132: phosphatidylinositol-4,5-bisphosphate 3-kinase catalytic subunit alpha/beta/delta [K00922; EC 2.7.1.153]
- 129361013: glucose-6-phosphatase [K01084; EC 3.1.3.9]
- g6pc1a.2 (129368063): glucose-6-phosphatase [K01084; EC 3.1.3.9]
- g6pc1a.1 (129368064): glucose-6-phosphatase [K01084; EC 3.1.3.9]
- g6pc3 (129368189): glucose-6-phosphatase [K01084; EC 3.1.3.9]
- ptenb (129352286): phosphatidylinositol-3,4,5-trisphosphate 3-phosphatase and dual-specificity protein phosphatase PTEN [K01110; EC 3.1.3.16, 3.1.3.48, 3.1.3.67]
- 129359834: phosphatidylinositol-3,4,5-trisphosphate 3-phosphatase and dual-specificity protein phosphatase PTEN [K01110; EC 3.1.3.16, 3.1.3.48, 3.1.3.67]
- pck2 (129364629): LOW QUALITY PROTEIN: phosphoenolpyruvate carboxykinase [GTP], mitochondrial [K01596; EC 4.1.1.32]
- pck1 (129372846): phosphoenolpyruvate carboxykinase, cytosolic [GTP] [K01596; EC 4.1.1.32]
- cdk2 (129356759): cyclin-dependent kinase 2 [K02206; EC 2.7.11.22]
- pik3r2 (129361695): phosphatidylinositol 3-kinase regulatory subunit beta [K02649]
- 129362038: phosphoinositide-3-kinase regulatory subunit alpha/beta/delta [K02649]
- 129365858: phosphoinositide-3-kinase regulatory subunit alpha/beta/delta [K02649]
- pik3r1 (129374116): phosphatidylinositol 3-kinase regulatory subunit alpha isoform X1 [K02649]
- 129377123: phosphoinositide-3-kinase regulatory subunit alpha/beta/delta [K02649]
- 129379152: phosphoinositide-3-kinase regulatory subunit alpha/beta/delta [K02649]
- 129361070: GTPase HRas [K02833]
- 129356034: son of sevenless [K03099]
- sos2 (129365077): son of sevenless [K03099]
- cat (129366756): catalase [K03781; EC 1.11.1.6]
- 129354289: F-box and leucine-rich repeat protein 1 (S-phase kinase-associated protein 2) [K03875]
- s1pr1 (129378280): sphingosine 1-phosphate receptor 1 [K04288]
- s1pr4 (129375541): sphingosine 1-phosphate receptor 4 [K04293]
- 129360254: pro-epidermal growth factor-like [K04357]
- 129360259: pro-epidermal growth factor-like [K04357]
- 129354379: LOW QUALITY PROTEIN: melanoma receptor tyrosine-protein kinase-like [K04361; EC 2.7.10.1]
- egfra (129362259): epidermal growth factor receptor [K04361; EC 2.7.10.1]
- grb2b (129363417): growth factor receptor-bound protein 2 [K04364]
- braf (129354756): serine/threonine-protein kinase B-raf [K04365; EC 2.7.11.1]
- raf1a (129370284): raf-1 proto-oncogene, serine/threonine kinase a isoform X1 [K04366; EC 2.7.11.1]
- map2k1 (129363942): dual specificity mitogen-activated protein kinase kinase 1 [K04368; EC 2.7.12.2]
- map2k2a (129376705): dual specificity mitogen-activated protein kinase kinase 2a [K04369; EC 2.7.12.2]
- mapk3 (129363822): mitogen-activated protein kinase 3 [K04371; EC 2.7.11.24]
- mapk1 (129365801): mitogen-activated protein kinase 1 [K04371; EC 2.7.11.24]
- tgfbr2b (129367585): TGF-beta receptor type-2 isoform X1 [K04388; EC 2.7.11.30]
- 129375080: TGF-beta receptor type-2-like [K04388; EC 2.7.11.30]
- 129360331: uncharacterized protein LOC129360331 [K04389]
- 129360357: uncharacterized protein LOC129360357 [K04389]
- faslg (129376319): tumor necrosis factor ligand superfamily member 6 [K04389]
- 129353038: growth arrest and DNA-damage-inducible protein [K04402]
- gadd45aa (129362327): growth arrest and DNA-damage-inducible, alpha, a isoform X1 [K04402]
- 129365662: growth arrest and DNA-damage-inducible protein [K04402]
- gadd45ga (129365938): growth arrest and DNA-damage-inducible, gamma a [K04402]
- gadd45ba (129376040): growth arrest and DNA-damage-inducible, beta a [K04402]
- gadd45ab (129379679): growth arrest and DNA-damage-inducible, alpha, b [K04402]
- 129372755: serine/threonine-protein kinase 4-like [K04411]
- mapk8a (129359549): mitogen-activated protein kinase 8 isoform X1 [K04440; EC 2.7.11.24]
- mapk9 (129362518): mitogen-activated protein kinase 9 isoform X1 [K04440; EC 2.7.11.24]
- mapk10 (129374084): mitogen-activated protein kinase 10 isoform X1 [K04440; EC 2.7.11.24]
- 129377482: mitogen-activated protein kinase 8 isoform X1 [K04440; EC 2.7.11.24]
- mapk14b (129353404): mitogen-activated protein kinase 14B isoform X1 [K04441; EC 2.7.11.24]
- mapk12a (129359121): mitogen-activated protein kinase 12 [K04441; EC 2.7.11.24]
- mapk13 (129371666): mitogen-activated protein kinase 13 [K04441; EC 2.7.11.24]
- zgc:171775 (129371778): STKc_p38 domain-containing protein [K04441; EC 2.7.11.24]
- mapk14a (129372431): mitogen-activated protein kinase 14A [K04441; EC 2.7.11.24]
- mapk11 (129376138): mitogen-activated protein kinase 11 isoform X1 [K04441; EC 2.7.11.24]
- mapk12b (129376155): mitogen-activated protein kinase 12b [K04441; EC 2.7.11.24]
- akt2 (129359095): RAC-beta serine/threonine-protein kinase [K04456; EC 2.7.11.1]
- akt3a (129359791): RAC-gamma serine/threonine-protein kinase isoform X1 [K04456; EC 2.7.11.1]
- akt1 (129365197): RAC-alpha serine/threonine-protein kinase [K04456; EC 2.7.11.1]
- chuk (129368162): inhibitor of nuclear factor kappa-B kinase subunit alpha [K04467; EC 2.7.11.10]
- nlk2 (129369982): serine/threonine-protein kinase NLK [K04468; EC 2.7.11.24]
- nlk1 (129373829): nemo-like kinase, type 1 [K04468; EC 2.7.11.24]
- ep300b (129363145): E1A/CREB-binding protein [K04498; EC 2.3.1.48]
- crebbpb (129363339): E1A/CREB-binding protein [K04498; EC 2.3.1.48]
- crebbpa (129366844): E1A/CREB-binding protein [K04498; EC 2.3.1.48]
- ep300a (129377487): E1A/CREB-binding protein [K04498; EC 2.3.1.48]
- ccnd1 (129353217): G1/S-specific cyclin-D1 [K04503]
- ins (129354010): insulin [K04526]
- insb (129362783): insulin [K04526]
- insrb (129369059): insulin receptor b [K04527; EC 2.7.10.1]
- insra (129377982): insulin receptor a [K04527; EC 2.7.10.1]
- sod2 (129352459): superoxide dismutase, Fe-Mn family [K04564; EC 1.15.1.1]
- grm1a (129352436): metabotropic glutamate receptor 1 isoform X1 [K04603]
- 129357887: metabotropic glutamate receptor 1-like [K04603]
- tgfbr1b (129353413): TGF-beta receptor type-1b isoform X1 [K04674; EC 2.7.11.30]
- cdkn2 (129367007): cyclin-dependent kinase inhibitor 2B [K04685]
- stat3 (129373718): signal transducer and activator of transcription 3 [K04692]
- 129365275: tumor necrosis factor ligand superfamily member 10-like [K04721]
- tnfsf10 (129378922): tumor necrosis factor ligand superfamily member 10 [K04721]
- atm (129359151): serine-protein kinase ATM isoform X1 [K04728; EC 2.7.11.1]
- 129356190: LOW QUALITY PROTEIN: interleukin-7 receptor subunit alpha-like [K05072]
- igf1ra (129361114): insulin-like growth factor 1a receptor isoform X1 [K05087; EC 2.7.10.1]
- 129364100: insulin-like growth factor 1 receptor [K05087; EC 2.7.10.1]
- il10 (129358167): interleukin 10 [K05443]
- igf1 (129351491): insulin-like growth factor 1 [K05459]
- igf3 (129371864): insulin-like growth factor 1 [K05459]
- 129366441: LOW QUALITY PROTEIN: G2/mitotic-specific cyclin-B1-like [K05868]
- 129379660: G2/mitotic-specific cyclin-B1 [K05868]
- pdpk1b (129377784): 3-phosphoinositide dependent protein kinase 1b [K06276; EC 2.7.11.1]
- cdkn1bb (129364493): cyclin-dependent kinase inhibitor 1B [K06624]
- 129376240: cyclin-dependent kinase inhibitor 1B [K06624]
- cdkn1a (129355840): cyclin-dependent kinase inhibitor 1A [K06625]
- 129376091: cyclin-dependent kinase inhibitor 1A [K06625]
- plk1 (129376812): serine/threonine-protein kinase PLK1 [K06631; EC 2.7.11.21]
- mdm2 (129351899): E3 ubiquitin-protein ligase Mdm2 [K06643; EC 2.3.2.27]
- irs2b (129361135): insulin receptor substrate 2 [K07187]
- 129379044: insulin receptor substrate 2-like isoform X1 [K07187]
- 129354901: solute carrier family 2, facilitated glucose transporter member 4-like [K07191]
- prkaa2 (129373576): 5'-AMP-activated protein kinase catalytic subunit alpha-2 isoform X1 [K07198; EC 2.7.11.31]
- prkaa1 (129374305): 5'-AMP-activated protein kinase catalytic subunit alpha-1 [K07198; EC 2.7.11.31]
- prkab2 (129362183): 5'-AMP-activated protein kinase, regulatory beta subunit [K07199]
- prkab1a (129366622): 5'-AMP-activated protein kinase, regulatory beta subunit [K07199]
- prkab1b (129372998): 5'-AMP-activated protein kinase, regulatory beta subunit [K07199]
- prkag3b (129353157): 5'-AMP-activated protein kinase, regulatory gamma subunit [K07200]
- 129356898: 5'-AMP-activated protein kinase, regulatory gamma subunit [K07200]
- 129356907: 5'-AMP-activated protein kinase, regulatory gamma subunit [K07200]
- prkag1 (129358374): 5'-AMP-activated protein kinase, regulatory gamma subunit [K07200]
- 129361938: 5'-AMP-activated protein kinase, regulatory gamma subunit [K07200]
- prkag3a (129379038): 5'-AMP-activated protein kinase, regulatory gamma subunit [K07200]
- foxo1a (129359011): forkhead box protein O1 [K07201]
- 129368705: forkhead box protein O1 [K07201]
- ikbkb (129365887): inhibitor of nuclear factor kappa-B kinase subunit beta [K07209; EC 2.7.11.10]
- stk11 (129362256): serine/threonine-protein kinase STK11 [K07298; EC 2.7.11.1]
- zgc:55558 (129363290): GTPase KRas [K07827]
- kras (129365107): GTPase KRas isoform X1 [K07827]
- atg12 (129371193): ubiquitin-like protein ATG12 [K08336]
- gabarapa (129354900): GABA(A) receptor-associated protein [K08341]
- 129355523: GABA(A) receptor-associated protein [K08341]
- gabarapl2 (129361825): GABA(A) receptor-associated protein [K08341]
- zgc:92606 (129371455): GABA(A) receptor-associated protein [K08341]
- araf (129351582): serine/threonine-protein kinase A-Raf [K08845; EC 2.7.11.1]
- plk2b (129366086): serine/threonine-protein kinase PLK2b [K08861; EC 2.7.11.21]
- plk3 (129362019): serine/threonine-protein kinase PLK3 [K08862; EC 2.7.11.21]
- plk4 (129374899): serine/threonine-protein kinase PLK4 [K08863; EC 2.7.11.21]
- 129363846: casein kinase I [K08960; EC 2.7.11.1]
- csnk1e (129377874): casein kinase I isoform X1 [K08960; EC 2.7.11.1]
- foxg1c (129359155): forkhead box protein G [K09385]
- foxg1a (129377328): forkhead box protein G [K09385]
- foxo3b (129352427): forkhead box protein O3 [K09408]
- foxo3a (129365382): forkhead box protein O3 [K09408]
- foxo6b (129376380): forkhead box protein O3 [K09408]
- 129365840: cyclin-G2-like [K10146]
- 129360033: LOW QUALITY PROTEIN: G1/S-specific cyclin-D2-like [K10151]
- fbxo25 (129351164): F-box protein 25/32 [K10305]
- fbxo32 (129367495): F-box protein 25/32 [K10305]
- rag1 (129367612): V(D)J recombination-activating protein 1 [K10628; EC 2.3.2.27]
- rag2 (129362646): recombination-activating protein 2 [K10988]
- sirt1 (129352652): NAD-dependent protein deacetylase sirtuin 1 [K11411; EC 2.3.1.286]
- setd7 (129353849): [histone H3]-lysine4 N-methyltransferase [K11431; EC 2.1.1.364]
- prmt1 (129354940): type I protein arginine methyltransferase [K11434; EC 2.1.1.319]
- usp7 (129363533): ubiquitin carboxyl-terminal hydrolase 7 isoform X1 [K11838; EC 3.4.19.12]
- sgk1 (129351156): serine/threonine-protein kinase Sgk1 isoform X1 [K13302; EC 2.7.11.1]
- sgk2b (129371270): serine/threonine-protein kinase Sgk2b [K13302; EC 2.7.11.1]
- si:ch211-195b13.1 (129375732): STKc_SGK domain-containing protein [K13302; EC 2.7.11.1]
- sgk2a (129372500): serine/threonine-protein kinase Sgk2 [K13303; EC 2.7.11.1]
- sgk3 (129364882): serine/threonine-protein kinase Sgk3 [K13304; EC 2.7.11.1]
- tgfb1a (129358768): transforming growth factor beta-1 [K13375]
- tgfb5 (129362734): transforming growth factor beta-2 [K13376]
- 129351229: transforming growth factor beta-3 [K13377]
- tgfb3 (129365196): transforming growth factor beta-3 [K13377]
- 129355759: homer protein homolog 3-like [K15010]
- homer2 (129369457): homer protein homolog 2 isoform X1 [K15010]
- homer3b (129371979): homer protein homolog 3b [K15010]
- homer1b (129372131): homer protein homolog 1b isoform X1 [K15010]
- homer1 (129374190): homer protein homolog 1 isoform X1 [K15010]
- bnip4 (129360122): BCL2 interacting protein 4 [K15464]
- zgc:73226 (129374328): BCL2/adenovirus E1B 19 kDa protein-interacting protein 3 [K15464]
- bcl6ab (129362282): B-cell lymphoma 6 protein [K15618]
- bcl6aa (129371079): B-cell lymphoma 6 protein [K15618]
- si:ch211-284e13.4 (129368719): insulin receptor substrate 1 [K16172]
- si:ch73-335l21.1 (129379495): insulin receptor substrate 1 [K16172]
- rbl2 (129366233): retinoblastoma-like protein 2 [K16332]
- 129360005: Bcl-2-like protein 11 [K16341]
- klf2b (129378103): krueppel-like factor 2 [K17845]
- 129371031: forkhead box protein O6 [K17847]
- 129358299: Arf-GAP with GTPase, ANK repeat and PH domain-containing protein 2 [K17848]
- agap2 (129377131): Arf-GAP with GTPase, ANK repeat and PH domain-containing protein 2 [K17848]
- 129352204: LOW QUALITY PROTEIN: G2/mitotic-specific cyclin-B2-like [K21770]
- ccnb3 (129352328): G2/mitotic-specific cyclin-B3 [K21771]
- smad3b (129364541): mothers against decapentaplegic homolog 3 [K23605]
- 129369520: mothers against decapentaplegic homolog 3 [K23605]
